Coenzyme metabolism > tetrapyrrol biosynthesis > 5-aminolevulinic acid formation > glutamyl-tRNA reductase regulation > regulatory factor (GluTRBP)
Spirodela polyrhiza, MapMan bin assignment (PLAZA 5.0)

Identifier: 7.12.1.3.2
Parent bin: Coenzyme metabolism > tetrapyrrol biosynthesis > 5-aminolevulinic acid formation > glutamyl-tRNA reductase regulation

Genes assigned to this bin (1):
- Spipo5G0008700
